A KEGG organism pathway
Organism: Paraburkholderia caffeinilytica (Prokaryotes > Bacteria > Betaproteobacteria > Paraburkholderia)
Genes are placed on KEGG's reference pathway by orthology. The organism may not use every step.

## Reaction sequence 1 (genes listed for only part of it)
Step 1: D-Erythrose 4-phosphate <=> 4-Phospho-D-erythronate. Reaction R01825. No gene is listed for this step.
Step 2: 4-Phospho-D-erythronate <=> 2-Oxo-3-hydroxy-4-phosphobutanoate. Reaction R04210. No gene is listed for this step.
Step 3: 2-Oxo-3-hydroxy-4-phosphobutanoate <=> O-Phospho-4-hydroxy-L-threonine. O-Phospho-4-hydroxy-L-threonine + 2-Oxoglutarate <=> 2-Oxo-3-hydroxy-4-phosphobutanoate + L-Glutamate (R05085, EC 2.6.1.52). Catalysed by phosphoserine aminotransferase: DSC91_004404.
Step 4: O-Phospho-4-hydroxy-L-threonine => 2-Amino-3-oxo-4-phosphonooxybutyrate. O-Phospho-4-hydroxy-L-threonine + NAD+ <=> 2-Amino-3-oxo-4-phosphonooxybutyrate + NADH + H+ (R05681, EC 1.1.1.262). Catalysed by 4-hydroxythreonine-4-phosphate dehydrogenase: DSC91_001466, DSC91_005844.
Step 5: 2-Amino-3-oxo-4-phosphonooxybutyrate => 3-Amino-2-oxopropyl phosphate. 2-Amino-3-oxo-4-phosphonooxybutyrate <=> 3-Amino-2-oxopropyl phosphate + CO2 (R07406, EC 1.1.1.262). Catalysed by 4-hydroxythreonine-4-phosphate dehydrogenase: DSC91_001466, DSC91_005844.
Step 6: 3-Amino-2-oxopropyl phosphate => Pyridoxine phosphate. 3-Amino-2-oxopropyl phosphate + 1-Deoxy-D-xylulose 5-phosphate <=> Pyridoxine phosphate + Orthophosphate + 2 H2O (R05838, EC 2.6.99.2). Catalysed by pyridoxine 5-phosphate synthase: DSC91_004288.
Step 7: Pyridoxine phosphate => Pyridoxal phosphate. Pyridoxine phosphate + Oxygen <=> Hydrogen peroxide + Pyridoxal phosphate (R00278, EC 1.4.3.5). Catalysed by pyridoxamine 5'-phosphate oxidase: DSC91_004632.

## Further reactions
O-Phospho-4-hydroxy-L-threonine => 4-Hydroxy-L-threonine. O-Phospho-4-hydroxy-L-threonine + H2O <=> 4-Hydroxy-L-threonine + Orthophosphate (R05086, EC 4.2.3.1). Catalysed by threonine synthase: DSC91_007059.
Pyridoxal phosphate => Pyridoxal. Pyridoxal phosphate + H2O <=> Pyridoxal + Orthophosphate (R00173, EC 3.1.3.74). Catalysed by sugar-phosphatase / pyridoxal phosphatase: DSC91_005224.
Pyridoxine <=> Pyridoxal. Pyridoxine + Oxygen <=> Pyridoxal + Hydrogen peroxide (R01711, EC 1.4.3.5). Catalysed by pyridoxamine 5'-phosphate oxidase: DSC91_004632.
Pyridoxine phosphate => Pyridoxine. Pyridoxine + Orthophosphate <=> Pyridoxine phosphate + H2O (R01911, EC 3.1.3.74). Catalysed by sugar-phosphatase / pyridoxal phosphatase: DSC91_005224.
Pyridoxamine phosphate => Pyridoxal phosphate. Pyridoxamine phosphate + H2O + Oxygen <=> Pyridoxal phosphate + Ammonia + Hydrogen peroxide (R00277, EC 1.4.3.5). Catalysed by pyridoxamine 5'-phosphate oxidase: DSC91_004632.
Pyridoxamine <=> Pyridoxal. Pyridoxamine + H2O + Oxygen <=> Pyridoxal + Ammonia + Hydrogen peroxide (R01710, EC 1.4.3.5). Catalysed by pyridoxamine 5'-phosphate oxidase: DSC91_004632.

The pathway described above: Vitamin B6 metabolism - Paraburkholderia caffeinilytica
KEGG pathway pcaf00750
Class: Metabolism > Metabolism of cofactors and vitamins
